L-lysine biosynthesis via DAP pathway in Aeromonas sobria

Class: Amino-acid biosynthesis. Proteins placed by automatic annotation (unreviewed entries).

Sub-pathway: (S)-tetrahydrodipicolinate from L-aspartate
Step 1 of 4: aspartate kinase (EC 2.7.2.4). Genes: CJP16_19300 (A0A1S2CLJ6), CJP16_09210 (A0A2N3J109)
  L-aspartate + ATP = 4-phospho-L-aspartate + ADP [RHEA:23776]
Step 1 of 4: aspartate kinase (EC 2.7.2.4); homoserine dehydrogenase (EC 1.1.1.3). Genes: CJP16_14815 (A0A2N3ITX4)
  L-aspartate + ATP = 4-phospho-L-aspartate + ADP [RHEA:23776]
  L-homoserine + NAD(+) = L-aspartate 4-semialdehyde + NADH + H(+) [RHEA:15757]
  L-homoserine + NADP(+) = L-aspartate 4-semialdehyde + NADPH + H(+) [RHEA:15761]
Step 1 of 4: aspartate kinase (EC 2.7.2.4); homoserine dehydrogenase (EC 1.1.1.3). Genes: CJP16_02825 (A0A2N3IZG0)
  L-aspartate + ATP = 4-phospho-L-aspartate + ADP [RHEA:23776]
  L-homoserine + NADP(+) = L-aspartate 4-semialdehyde + NADPH + H(+) [RHEA:15761]
  L-homoserine + NAD(+) = L-aspartate 4-semialdehyde + NADH + H(+) [RHEA:15757]
Step 2 of 4: aspartate-semialdehyde dehydrogenase (EC 1.2.1.11). Genes: asd (CJP16_13060, A0A2N3IVZ9), asd (CJP16_10350, A0A2N3IZ89)
  L-aspartate 4-semialdehyde + phosphate + NADP(+) = 4-phospho-L-aspartate + NADPH + H(+) [RHEA:24284]
Step 3 of 4: 4-hydroxy-tetrahydrodipicolinate synthase (EC 4.3.3.7). Genes: dapA (CJP16_04420, A0A2N3J5F0), dapA (CJP16_02805, A0A2N3J6K4)
  L-aspartate 4-semialdehyde + pyruvate = (2S,4S)-4-hydroxy-2,3,4,5-tetrahydrodipicolinate + H2O + H(+) [RHEA:34171]
Step 4 of 4: 4-hydroxy-tetrahydrodipicolinate reductase (EC 1.17.1.8). Genes: dapB (CJP16_14150, A0A2N3IVB9)
  (S)-2,3,4,5-tetrahydrodipicolinate + NADP(+) + H2O = (2S,4S)-4-hydroxy-2,3,4,5-tetrahydrodipicolinate + NADPH + H(+) [RHEA:35331]
  (S)-2,3,4,5-tetrahydrodipicolinate + NAD(+) + H2O = (2S,4S)-4-hydroxy-2,3,4,5-tetrahydrodipicolinate + NADH + H(+) [RHEA:35323]

Sub-pathway: LL-2,6-diaminopimelate from (S)-tetrahydrodipicolinate (succinylase route)
Step 1 of 3: 2,3,4,5-tetrahydropyridine-2,6-dicarboxylate N-succinyltransferase (EC 2.3.1.117). Genes: dapD (CJP16_05325, A0A1S2CTP5)
  (S)-2,3,4,5-tetrahydrodipicolinate + succinyl-CoA + H2O = (S)-2-succinylamino-6-oxoheptanedioate + CoA [RHEA:17325]
Step 3 of 3: succinyl-diaminopimelate desuccinylase (EC 3.5.1.18). Genes: dapE (CJP16_06915, A0A2N3J400)
  N-succinyl-(2S,6S)-2,6-diaminopimelate + H2O = (2S,6S)-2,6-diaminopimelate + succinate [RHEA:22608]

Sub-pathway: DL-2,6-diaminopimelate from LL-2,6-diaminopimelate
Step 1 of 1: diaminopimelate epimerase (EC 5.1.1.7). Genes: dapF (CJP16_02385, A0A1S2D313)
  (2S,6S)-2,6-diaminopimelate = meso-2,6-diaminopimelate [RHEA:15393]

Sub-pathway: L-lysine from DL-2,6-diaminopimelate
Step 1 of 1: diaminopimelate decarboxylase (EC 4.1.1.20). Genes: lysA (CJP16_02380, A0A2N3J7F8)
  meso-2,6-diaminopimelate + H(+) = L-lysine + CO2 [RHEA:15101]
